A KEGG organism pathway
Organism: Pedobacter sp. KBS0701 (Prokaryotes > Bacteria > Bacteroidota > Pedobacter)
Derived from the reference map by orthology, which does not show that the pathway is active here.

Reactions
Phenylacetyl-CoA => 2-(1,2-Epoxy-1,2-dihydrophenyl)acetyl-CoA. Phenylacetyl-CoA + Oxygen + NADPH + H+ <=> 2-(1,2-Epoxy-1,2-dihydrophenyl)acetyl-CoA + H2O + NADP+ (R09838, EC 1.14.13.149). Catalysed by ring-1,2-phenylacetyl-CoA epoxidase subunit PaaE: FFJ24_025540.
(3S)-3-Hydroxyadipyl-CoA => 3-Oxoadipyl-CoA. (3S)-3-Hydroxyadipyl-CoA + NAD+ <=> 3-Oxoadipyl-CoA + NADH + H+ (R06941, EC 1.1.1.157). Catalysed by 3-hydroxybutyryl-CoA dehydrogenase: FFJ24_007300.
Phenylpyruvate <=> L-Phenylalanine. L-Phenylalanine + 2-Oxoglutarate <=> Phenylpyruvate + L-Glutamate (R00694, EC 2.6.1.1, 2.6.1.9). Catalysed by aspartate aminotransferase: FFJ24_005270, FFJ24_007125, FFJ24_018930; histidinol-phosphate aminotransferase: hisC (FFJ24_003165).
D-Phenylalanine => Phenylpyruvate. D-Phenylalanine + H2O + Quinone <=> Phenylpyruvate + Ammonia + Hydroquinone (R01374, EC 1.4.5.1). Catalysed by D-amino-acid dehydrogenase: FFJ24_006425.
Phenylpyruvate => 2-Hydroxyphenylacetate. Phenylpyruvate + Oxygen <=> 2-Hydroxyphenylacetate + CO2 (R01372, EC 1.13.11.27). Catalysed by 4-hydroxyphenylpyruvate dioxygenase: hppD (FFJ24_002685).
L-Phenylalanine => 2-Phenylacetamide. L-Phenylalanine + Oxygen <=> 2-Phenylacetamide + CO2 (R00698, EC 1.11.1.21). Catalysed by catalase-peroxidase: katG (FFJ24_001065).
L-Phenylalanine => L-Tyrosine. Tetrahydrobiopterin + L-Phenylalanine + Oxygen <=> Dihydrobiopterin + L-Tyrosine + H2O (R01795, EC 1.14.16.1). Catalysed by phenylalanine-4-hydroxylase: FFJ24_002735.

Name of this pathway: Phenylalanine metabolism - Pedobacter sp. KBS0701
KEGG pathway pek00360
Class: Metabolism > Amino acid metabolism
